Proqueforti (Penicillium-GEMs): L-alanine degradation II (to D-lactate)
Organism: Penicillium roqueforti
3 reactions and 4 genes.
The model file names no subsystems; reactions are grouped by the subsystem or pathway that their identifiers have in BiGG, VMH, KEGG or MetaCyc, so a group may be only a fragment of its pathway.

reaction | equation | compartment | EC | gene rule | PMID
GLUTAMATE-DEHYDROGENASE-RXN: no name ENZRXN-13519 | H2O + L-glutamate + NAD+ <-> H+ + NADH + 2-oxoglutarate + ammonium | CCO-CYTOSOL | - | LCP9604111_8224 [PROQFM164_S05g000207] | -
ALANINE-AMINOTRANSFERASE-RXN: no name ENZRXN-13592 | L-alanine + 2-oxoglutarate <-> pyruvate + L-glutamate | CCO-CYTOSOL | - | LCP9604111_6750 [PROQFM164_S04g000017] | -
DLACTDEHYDROGNAD-RXN: no name ENZRXN-261 | NADH + H+ + pyruvate -> NAD+ + (R)-lactate | CCO-CYTOSOL | - | LCP9604111_1360 [PROQFM164_S02g001767] or LCP9604111_5895 [PROQFM164_S03g001475] | -